AMP biosynthesis via de novo pathway in Richelia intracellularis HH01

Class: Purine metabolism. Proteins placed by automatic annotation (unreviewed entries).

Sub-pathway: AMP from IMP
Step 1 of 2: adenylosuccinate synthase (EC 6.3.4.4). Genes: purA (RINTHH_15470, M1WZM5)
  IMP + L-aspartate + GTP = N(6)-(1,2-dicarboxyethyl)-AMP + GDP + phosphate + 2 H(+) [RHEA:15753]
Step 2 of 2: adenylosuccinate lyase (EC 4.3.2.2). Genes: RINTHH_5950 (M1X2F8)
  (2S)-2-[5-amino-1-(5-phospho-beta-D-ribosyl)imidazole-4-carboxamido]succinate = 5-amino-1-(5-phospho-beta-D-ribosyl)imidazole-4-carboxamide + fumarate [RHEA:23920]
  N(6)-(1,2-dicarboxyethyl)-AMP = fumarate + AMP [RHEA:16853]
